SCF(Skp2)-mediated degradation of p27/p21

Organism: Caenorhabditis elegans
Source: Reactome R-CEL-187577

Inferred computationally, by protein orthology, from the curated human pathway; names of forms and residue numbers follow that pathway's proteins.

Part of: Cyclin E associated events during G1/S transition; Cyclin A:Cdk2-associated events at S phase entry

PMID: 16600864, 12730199, 14532004, 16262255, 15558010, 10548110, 15029244, 15130491, 11463388, 7624798, 10559916, 10559918, 10323868, 15014503, 11231585, 15014502, 10375532, 11988738

Steps in order:

Reaction 1: Association of Cks1 with SCF(Skp2) complex
CKS1B (Y71G12B.27) + CUL1:SKP1:SKP2 => CUL1:SKP1:SKP2:CKS1B
Location: nucleoplasm
Where:
  CUL1:SKP1:SKP2 = complex of skr-1, cul-1, skpt-1
  CUL1:SKP1:SKP2:CKS1B = complex of CKS1B (Y71G12B.27), CUL1:SKP1:SKP2
PMID: 11231585, 11463388
Followed by: step 3
Leads on, in another pathway, to: Phosphorylated p130 (RBL2) binds SCF(Skp2):Cks1 complex (in Cyclin D associated events in G1)

Reaction 2: Cyclin E/A:Cdk2-mediated phosphorylation of p27/p21
Cyclin E/A:p-T160-CDK2:CDKN1A,CDKN1B + ATP => Cyclin E/A:p-T160-CDK2:p-S130-CDKN1A,p-T187-CDKN1B + ADP
Location: nucleoplasm
Enzyme or catalyst: Cyclin E/A:p-T160-CDK2:CDKN1A,CDKN1B, cyclin-dependent protein serine/threonine kinase activity (active unit: p-T160-CDK2 (cdk-2)) (EC 2.7.11.22)
Where:
  Cyclin E/A:p-T160-CDK2:CDKN1A,CDKN1B = complex of CCNA:p-T160-CDK2,CCNE:p-T160-CDK2, cki-2
  CCNA:p-T160-CDK2,CCNE:p-T160-CDK2 = any of CCNA:p-T160-CDK2, Cyclin E:p-T160-CDK2
  CCNA:p-T160-CDK2 = complex of p-T160-CDK2 (cdk-2), CCNA
  p-T160-CDK2 (cdk-2): with O-phospho-L-threonine at 160
  CCNA = any of Homologues of CCNA1, cya-1
  Homologues of CCNA1 = any of CCNA1 (T24A6.1), CCNA1 (T12C9.7), cya-1, CCNA1 (T07F10.5)
  Cyclin E:p-T160-CDK2 = complex of p-T160-CDK2 (cdk-2), cye-1
  Cyclin E/A:p-T160-CDK2:p-S130-CDKN1A,p-T187-CDKN1B = complex of CCNA:p-T160-CDK2,CCNE:p-T160-CDK2, phospho-cki-2 {O-phospho-L-threonine at 187}
PMID: 10559916, 10323868, 10375532, 15130491
Follows, from another pathway: Inactivation of Cyclin E:Cdk2 complexes by p27/p21 (in p53-Dependent G1 DNA Damage Response); Inactivation of Cyclin A:Cdk2 complexes by p27/p21 (in p53-Dependent G1 DNA Damage Response)
Followed by: step 3

Reaction 3: Binding of phospho-p27/p21:Cdk2:Cyclin E/A to the SCF(Skp2):Cks1 complex
Cyclin E/A:p-T160-CDK2:p-S130-CDKN1A,p-T187-CDKN1B + CUL1:SKP1:SKP2:CKS1B => Cyclin E/A:CDK2:p-S130-CDKN1A,p-T187-CDKN1B:CUL1:SKP1:SKP2:CKS1B
Location: nucleoplasm
Where:
  Cyclin E/A:CDK2:p-S130-CDKN1A,p-T187-CDKN1B:CUL1:SKP1:SKP2:CKS1B = complex of Cyclin E/A:p-T160-CDK2:p-S130-CDKN1A,p-T187-CDKN1B, CUL1:SKP1:SKP2:CKS1B
PMID: 11231585, 10375532, 16209941, 15199159
Followed by: step 4

Reaction 4: Ubiquitination of phospho-p27/p21
Cyclin E/A:CDK2:p-S130-CDKN1A,p-T187-CDKN1B:CUL1:SKP1:SKP2:CKS1B + 3 Ubiquitin => Cyclin E/A:CDK2:p-S130-CDKN1A,p-T187-CDKN1B:CUL1:SKP1:SKP2:CKS1B:3xubiquitin
Location: nucleoplasm
Enzyme or catalyst: Cyclin E/A:CDK2:p-S130-CDKN1A,p-T187-CDKN1B:CUL1:SKP1:SKP2:CKS1B, ubiquitin-protein transferase activity (active unit: CUL1:SKP1:SKP2:CKS1B) (EC 6.3.2.19)
Where:
  Ubiquitin = any of UBB(1-76) (F52C6.3), UBB(77-152) (F52C6.3), UBB(153-228) (F52C6.3), Homologues of UBC(1-76), Homologues of UBC(77-152), Homologues of UBC(153-228), Homologues of UBC(229-304), Homologues of UBC(305-380), Homologues of UBC(381-456), Homologues of UBC(457-532), Homologues of UBC(533-608), Homologues of UBC(609-684)
  Homologues of UBC(1-76) = any of ubq-1, ubq-2
  Homologues of UBC(77-152) = any of ubq-1, ubq-2
  Homologues of UBC(153-228) = any of ubq-1, ubq-2
  Homologues of UBC(229-304) = any of ubq-1, ubq-2
  Homologues of UBC(305-380) = any of ubq-1, ubq-2
  Homologues of UBC(381-456) = any of ubq-1, ubq-2
  Homologues of UBC(457-532) = any of ubq-1, ubq-2
  Homologues of UBC(533-608) = any of ubq-1, ubq-2
  Homologues of UBC(609-684) = any of ubq-1, ubq-2
  Cyclin E/A:CDK2:p-S130-CDKN1A,p-T187-CDKN1B:CUL1:SKP1:SKP2:CKS1B:3xubiquitin = complex of Cyclin E/A:CDK2:p-S130-CDKN1A,p-T187-CDKN1B:CUL1:SKP1:SKP2:CKS1B, 3 Ubiquitin
PMID: 11231585
Followed by: step 5

Reaction 5: Degradation of ubiquitinated p27/p21 by the 26S proteasome
Cyclin E/A:CDK2:p-S130-CDKN1A,p-T187-CDKN1B:CUL1:SKP1:SKP2:CKS1B:3xubiquitin => CCNA:p-T160-CDK2,CCNE:p-T160-CDK2 + CUL1:SKP1:SKP2:CKS1B + 3 Ubiquitin
Location: nucleoplasm
Enzyme or catalyst: 26S proteasome, endopeptidase activity
Where:
  26S proteasome = complex of 19S regulatory particle, 20S core particle
  19S regulatory particle = complex of 19S RP base, 19S RP lid
  19S RP base = complex of rpn-13, PSMC2:PSMC1:PSMD2, PSMC4:PSMC5, rpn-2, PSMC3:PSMC6
  PSMC2:PSMC1:PSMD2 = complex of rpn-1, PSMC2:PSMC1
  PSMC2:PSMC1 = complex of PSMC2 (rpt-1), PSMC1 (rpt-2)
  PSMC4:PSMC5 = complex of PSMC4 (rpt-3), PSMC5 (rpt-6)
  PSMC3:PSMC6 = complex of PSMC6 (rpt-4), PSMC3 (rpt-5)
  19S RP lid = complex of rpn-12, 19S RP lid particle 2
  19S RP lid particle 2 = complex of 19S RP Lid Module 1, 19S RP lid particle 3
  19S RP Lid Module 1 = complex of rpn-6.1, PSMD7:PSMD12:PSMD13:PSMD14
  PSMD7:PSMD12:PSMD13:PSMD14 = complex of PSMD14 (rpn-11), rpn-8, rpn-9, rpn-5
  19S RP lid particle 3 = complex of rpn-7, rpn-3, Ghost homologue of SEM1
  20S core particle = complex of 2 20S CP inner ring, 2 20S CP outer ring
  20S CP inner ring = complex of Ghost homologue of PSMB1, pbs-4, pbs-3, pbs-1, pbs-7, pbs-2, pbs-5
  20S CP outer ring = complex of pas-4, pas-5, pas-6, pas-3, pas-1, pas-2, Ghost homologue of PSMA3
PMID: 10559916, 10375532
Leads on, in another pathway, to: CAK-mediated phosphorylation of Cyclin A:Cdk2 (in Cyclin A:Cdk2-associated events at S phase entry); CAK-mediated phosphorylation of Cyclin E:Cdk2 (in Cyclin E associated events during G1/S transition)

Reaction 6: Activated PTK6 binds CDKN1B
Homologues of p-Y342-PTK6 + CDKN1B:(CDK4:CCND1,(CDK2:CCNE1)) => p-Y342-PTK6:CDKN1B:(CDK4:CCND1,(CDK2:CCNE1))
Location: cytosol
Where:
  Homologues of p-Y342-PTK6 = any of p-Y342-PTK6 (T25B9.5), p-Y342-PTK6 (M176.9), p-Y342-PTK6 (kin-21), p-Y342-PTK6 (kin-5), p-Y342-PTK6 (C35E7.10), p-Y342-PTK6 (F26E4.5), p-Y342-PTK6 (spe-8), p-Y342-PTK6 (T21G5.1), p-Y342-PTK6 (nipi-4), p-Y342-PTK6 (F59A3.8), p-Y342-PTK6 (C25A8.5), p-Y342-PTK6 (C55C3.4), p-Y342-PTK6 (F22B3.8), p-Y342-PTK6 (kin-14), p-Y342-PTK6 (F57B9.8), p-Y342-PTK6 (frk-1), p-Y342-PTK6 (T06C10.3), p-Y342-PTK6 (kin-26), p-Y342-PTK6 (T25B9.4), p-Y342-PTK6 (W01B6.5), p-Y342-PTK6 (ZK622.1), p-Y342-PTK6 (Y47G6A.5), p-Y342-PTK6 (Y52D5A.2), p-Y342-PTK6 (F23C8.7), p-Y342-PTK6 (R11E3.1), p-Y342-PTK6 (K09B11.5), p-Y342-PTK6 (Y69E1A.3)
  p-Y342-PTK6 (T25B9.5): with O4'-phospho-L-tyrosine at 342
  p-Y342-PTK6 (M176.9): with O4'-phospho-L-tyrosine at 342
  p-Y342-PTK6 (kin-21): with O4'-phospho-L-tyrosine at 342
  p-Y342-PTK6 (kin-5): with O4'-phospho-L-tyrosine at 342
  p-Y342-PTK6 (C35E7.10): with O4'-phospho-L-tyrosine at 342
  p-Y342-PTK6 (F26E4.5): with O4'-phospho-L-tyrosine at 342
  p-Y342-PTK6 (spe-8): with O4'-phospho-L-tyrosine at 342
  p-Y342-PTK6 (T21G5.1): with O4'-phospho-L-tyrosine at 342
  p-Y342-PTK6 (nipi-4): with O4'-phospho-L-tyrosine at 342
  p-Y342-PTK6 (F59A3.8): with O4'-phospho-L-tyrosine at 342
  p-Y342-PTK6 (C25A8.5): with O4'-phospho-L-tyrosine at 342
  p-Y342-PTK6 (C55C3.4): with O4'-phospho-L-tyrosine at 342
  p-Y342-PTK6 (F22B3.8): with O4'-phospho-L-tyrosine at 342
  p-Y342-PTK6 (kin-14): with O4'-phospho-L-tyrosine at 342
  p-Y342-PTK6 (F57B9.8): with O4'-phospho-L-tyrosine at 342
  p-Y342-PTK6 (frk-1): with O4'-phospho-L-tyrosine at 342
  p-Y342-PTK6 (T06C10.3): with O4'-phospho-L-tyrosine at 342
  p-Y342-PTK6 (kin-26): with O4'-phospho-L-tyrosine at 342
  p-Y342-PTK6 (T25B9.4): with O4'-phospho-L-tyrosine at 342
  p-Y342-PTK6 (W01B6.5): with O4'-phospho-L-tyrosine at 342
  p-Y342-PTK6 (ZK622.1): with O4'-phospho-L-tyrosine at 342
  p-Y342-PTK6 (Y47G6A.5): with O4'-phospho-L-tyrosine at 342
  p-Y342-PTK6 (Y52D5A.2): with O4'-phospho-L-tyrosine at 342
  p-Y342-PTK6 (F23C8.7): with O4'-phospho-L-tyrosine at 342
  p-Y342-PTK6 (R11E3.1): with O4'-phospho-L-tyrosine at 342
  p-Y342-PTK6 (K09B11.5): with O4'-phospho-L-tyrosine at 342
  p-Y342-PTK6 (Y69E1A.3): with O4'-phospho-L-tyrosine at 342
  CDKN1B:(CDK4:CCND1,(CDK2:CCNE1)) = complex of CCND1:CDK4,(CCNE1:CDK2), cki-2
  CCND1:CDK4,(CCNE1:CDK2) = any of CDK4:CCND1, CCNE:CDK2
  CDK4:CCND1 = complex of cyd-1, CDK4 (cdk-4)
  CCNE:CDK2 = complex of CDK2 (cdk-2), cye-1
  p-Y342-PTK6:CDKN1B:(CDK4:CCND1,(CDK2:CCNE1)) = complex of Homologues of p-Y342-PTK6, CDKN1B:(CDK4:CCND1,(CDK2:CCNE1))
PMID: 25733683, 18719096
Follows, from another pathway: ERBB2 promotes PTK6 autophosphorylation (in ERBB2 Activates PTK6 Signaling)
Followed by: step 7

Reaction 7: PTK6 phosphorylates CDKN1B
ATP + p-Y342-PTK6:CDKN1B:(CDK4:CCND1,(CDK2:CCNE1)) => ADP + Homologues of p-Y342-PTK6 + p-Y88-CDKN1B:(CDK4:CCND1,(CDK2:CCNE1))
Location: cytosol
Enzyme or catalyst: p-Y342-PTK6:CDKN1B:(CDK4:CCND1,(CDK2:CCNE1)), protein tyrosine kinase activity (active unit: Homologues of p-Y342-PTK6) (EC 2.7.10.2)
Where:
  p-Y88-CDKN1B:(CDK4:CCND1,(CDK2:CCNE1)) = complex of CCND1:CDK4,(CCNE1:CDK2), phospho-cki-2 {O4'-phospho-L-tyrosine at 88}
PMID: 17254966, 25733683, 18719096
Leads on, in another pathway, to: Translocation of CDK4/6:CCND complexes from the cytoplasm to the nucleus (in Cyclin D associated events in G1)

Participating genes (72): C25A8.5, C35E7.10, C55C3.4, F22B3.8, F23C8.7, F26E4.5, F52C6.3, F57B9.8, F59A3.8, K09B11.5, M176.9, R11E3.1, T06C10.3, T07F10.5, T12C9.7, T21G5.1, T24A6.1, T25B9.4, T25B9.5, W01B6.5, Y47G6A.5, Y52D5A.2, Y69E1A.3, Y71G12B.27, ZK622.1, cdk-2, cdk-4, cki-2, cul-1, cya-1, cyd-1, cye-1, frk-1, kin-14, kin-21, kin-26, kin-5, nipi-4, pas-1, pas-2, pas-3, pas-4, pas-5, pas-6, pbs-1, pbs-2, pbs-3, pbs-4, pbs-5, pbs-7, rpn-1, rpn-11, rpn-12, rpn-13, rpn-2, rpn-3, rpn-5, rpn-6.1, rpn-7, rpn-8, rpn-9, rpt-1, rpt-2, rpt-3, rpt-4, rpt-5, rpt-6, skpt-1, skr-1, spe-8, ubq-1, ubq-2